MAPK signaling pathway - fly - Zeus faber (John dory)
KEGG pathway zfa04013
Organism: Zeus faber (John dory) (Eukaryotes > Animals > Fishes > Zeiformes)
Derived from the reference map by orthology, which does not show that the pathway is active here.
Only part of this genome's gene assignments is listed here.
Class: Environmental Information Processing > Signal transduction

The mitogen-activated protein kinase (MAPK) signaling cascades that are highly conserved from yeast to mammals use protein phosphorylation to convey signals intracellularly, and play a crucial role in mitosis, apoptosis, motility and metabolism. In fruit fly, three major classes of MAPK pathways have been distinguished with little or no redundancy, including extracellular signal-regulated kinase (ERK) / Rolled, c-Jun N-terminal kinase (JNK) / Bsk, and p38 kinase. Signals from growth factors or mitogens are dominantly transduced by the ERK pathway, whereas the JNK and p38 pathways are activated mostly by environmental stresses. The MAPK signaling cascades are typically linked to regulation of gene expression, because transcription factors are often the targets of regulatory phosphorylation events.

Interactions and regulation (reference wiring, genes placed by orthology)
Key: -> activation, -| inhibition, => induced expression, =| repressed expression, --- binding, -+- dissociation, ..> indirect effect, -/- lost interaction, ... state change.
egfra -> shc1
shc1 -> sos1/sos2
grb2a/grb2b -> sos1/sos2
mapk1/mapk3 -| tle3b group (tle3b, tle3a, tle2a, tle2b, LOC307232604, LOC307233129); etv6 (phosphorylation)
etv6 =| LOC307227457/LOC307246202
ppp2cab/LOC307233187/LOC307235674 dephosphorylates ksr2
ksr2 --- LOC307227599 group (LOC307227599, LOC307230426, LOC307236339, LOC307239076, LOC307241540)
xpo1a/xpo1b -| etv6
map3k9 phosphorylates map2k7
map2k7 phosphorylates mapk9 group (mapk9, mapk8a, mapk10, mapk8b)
mapk9 group -| etv6 (phosphorylation)
etv6 =| bmp4; pfn2b/LOC307237793
map2k4a/map2k4b phosphorylates mapk9 group
strn4/strn3/LOC307242426 --- mapk9 group; map2k7
mapk14b group (mapk14b, mapk12a, mapk14a, mapk13, mapk11, mapk12b, LOC307241016) phosphorylates mef2aa
mapk14b group => tbx2b (indirect effect)
mef2aa => sod2

Genes
sos1 (307228710): son of sevenless [K03099]
sos2 (307239156): son of sevenless [K03099]
etv6 (307246274): ETS translocation variant 6/7 [K03211]
egfra (307238154): epidermal growth factor receptor [K04361; EC 2.7.10.1]
grb2a (307229366): growth factor receptor-bound protein 2 [K04364]
grb2b (307236774): growth factor receptor-bound protein 2 [K04364]
mapk1 (307232466): mitogen-activated protein kinase 1/3 [K04371; EC 2.7.11.24]
mapk3 (307237250): mitogen-activated protein kinase 1/3 [K04371; EC 2.7.11.24]
LOC307233187 (307233187): serine/threonine-protein phosphatase 2A catalytic subunit [K04382; EC 3.1.3.16]
LOC307235674 (307235674): serine/threonine-protein phosphatase 2A catalytic subunit [K04382; EC 3.1.3.16]
ppp2cab (307240320): serine/threonine-protein phosphatase 2A catalytic subunit [K04382; EC 3.1.3.16]
map3k9 (307239352): mitogen-activated protein kinase kinase kinase 9 [K04417; EC 2.7.11.25]
map3k4 (307241947): mitogen-activated protein kinase kinase kinase 4 [K04428; EC 2.7.11.25]
map2k4a (307237025): mitogen-activated protein kinase kinase 4 [K04430; EC 2.7.12.2]
map2k4b (307245550): mitogen-activated protein kinase kinase 4 [K04430; EC 2.7.12.2]
map2k7 (307228768): mitogen-activated protein kinase kinase 7 [K04431; EC 2.7.12.2]
mapk9 (307236288): mitogen-activated protein kinase 8/9/10 (c-Jun N-terminal kinase) [K04440; EC 2.7.11.24]
mapk8a (307242648): mitogen-activated protein kinase 8/9/10 (c-Jun N-terminal kinase) [K04440; EC 2.7.11.24]
mapk10 (307242851): mitogen-activated protein kinase 8/9/10 (c-Jun N-terminal kinase) [K04440; EC 2.7.11.24]
mapk8b (307245725): mitogen-activated protein kinase 8/9/10 (c-Jun N-terminal kinase) [K04440; EC 2.7.11.24]
mapk14b (307230010): p38 MAP kinase [K04441; EC 2.7.11.24]
mapk12a (307231287): p38 MAP kinase [K04441; EC 2.7.11.24]
LOC307241016 (307241016): p38 MAP kinase [K04441; EC 2.7.11.24]
mapk14a (307241041): p38 MAP kinase [K04441; EC 2.7.11.24]
mapk13 (307241124): p38 MAP kinase [K04441; EC 2.7.11.24]
mapk11 (307246158): p38 MAP kinase [K04441; EC 2.7.11.24]
mapk12b (307246543): p38 MAP kinase [K04441; EC 2.7.11.24]
tle3b (307228493): groucho [K04497]
tle3a (307231497): groucho [K04497]
LOC307232604 (307232604): groucho [K04497]
LOC307233129 (307233129): groucho [K04497]
tle2a (307233243): groucho [K04497]
tle2b (307234863): groucho [K04497]
sod2 (307227543): superoxide dismutase [Mn], mitochondrial [K04564; EC 1.15.1.1]
bmp4 (307239137): bone morphogenetic protein 4 [K04662]
LOC307237793 (307237793): profilin [K05759]
pfn2b (307238761): profilin [K05759]
shc1 (307233634): SHC-transforming protein 1 [K06279]
mef2aa (307231491): MADS-box transcription enhancer factor 2A [K09260]
tbx2b (307234544): T-box protein 2 [K10176]
rasa3 (307228239): Ras GTPase-activating protein 3 [K12380]
xpo1a (307229739): exportin-1 [K14290]
xpo1b (307242604): exportin-1 [K14290]
LOC307227599 (307227599): 14-3-3 protein beta/theta/zeta [K16197]
LOC307230426 (307230426): 14-3-3 protein beta/theta/zeta [K16197]
LOC307236339 (307236339): 14-3-3 protein beta/theta/zeta [K16197]
LOC307239076 (307239076): 14-3-3 protein beta/theta/zeta [K16197]
LOC307241540 (307241540): 14-3-3 protein beta/theta/zeta [K16197]
LOC307236296 (307236296): connector enhancer of kinase suppressor of Ras 2 [K17536]
LOC307240143 (307240143): connector enhancer of kinase suppressor of Ras 2 [K17536]
cnksr2a (307245057): connector enhancer of kinase suppressor of Ras 2 [K17536]
strn4 (307235348): striatin 1/3/4 [K17608]
strn3 (307239032): striatin 1/3/4 [K17608]
LOC307242426 (307242426): striatin 1/3/4 [K17608]
ksr2 (307232514): kinase suppressor of Ras 2 [K18529; EC 2.7.11.1]
LOC307227457 (307227457): prospero homeobox 1 [K20211]
LOC307246202 (307246202): prospero homeobox 1 [K20211]
